Two-component system - Halogeometricum borinquense
KEGG pathway hbo02020
Organism: Halogeometricum borinquense (Prokaryotes > Archaea > Methanobacteriota > Halogeometricum)
Derived from the reference map by orthology, which does not show that the pathway is active here.
Class: Environmental Information Processing > Signal transduction

Interactions and regulation (reference wiring, genes placed by orthology):
- Key: -> activation, -| inhibition, => induced expression, =| repressed expression, --- binding, -+- dissociation, ..> indirect effect, -/- lost interaction, ... state change.
- the complex of Hbor_20180 [cheA] + Hbor_06000 [mcp] group (Hbor_06000 [mcp], Hbor_06520 [mcp], Hbor_06750 [mcp], Hbor_26550 [mcp], Hbor_27730 [mcp], Hbor_30220 [mcp], Hbor_37090 [mcp]) + Hbor_20160 [cheW] -> Hbor_20350 [cheY]; Hbor_20170 [cheB] (phosphorylation)
- Hbor_20170 [cheB] -| Hbor_06000 [mcp] group (demethylation)
- Hbor_20190 [cheR] -> Hbor_06000 [mcp] group (methylation)

Genes:
- Hbor_38190: phosphodiesterase/alkaline phosphatase D [K01113; EC 3.1.3.1]
- Hbor_08060: phosphate ABC transporter substrate-binding protein, PhoT family [K02040]
- Hbor_08070: phosphate ABC transporter substrate-binding protein, PhoT family [K02040]
- Hbor_08720: uncharacterized protein required for cytochrome oxidase assembly [K02259; EC 1.17.99.9]
- Hbor_17870: citrate lyase beta subunit [K01644; EC 4.1.3.34]
- Hbor_11100: Triphosphoribosyl-dephospho-CoA synthetase [K05966; EC 2.4.2.52]
- Hbor_35040: respiratory nitrate reductase alpha subunit apoprotein [K00370; EC 1.7.5.1, 1.7.99.-]
- Hbor_35050: respiratory nitrate reductase beta subunit [K00371; EC 1.7.5.1, 1.7.99.-]
- Hbor_01370: nitrogen regulatory protein P-II [K04751]
- Hbor_29510: L-glutamine synthetase [K01915; EC 6.3.1.2]
- Hbor_16390: short chain fatty acids transporter [K02106]
- Hbor_22070: acetyl-CoA acetyltransferase [K00626; EC 2.3.1.9]
- Hbor_23830: acetyl-CoA acetyltransferase [K00626; EC 2.3.1.9]
- Hbor_30010: acetyl-CoA acetyltransferase [K00626; EC 2.3.1.9]
- Hbor_33580: acetyl-CoA acetyltransferase [K00626; EC 2.3.1.9]
- Hbor_20190: methylase of chemotaxis methyl-accepting protein [K00575; EC 2.1.1.80]
- Hbor_06000: methyl-accepting chemotaxis protein [K03406]
- Hbor_06520: methyl-accepting chemotaxis protein [K03406]
- Hbor_06750: methyl-accepting chemotaxis protein [K03406]
- Hbor_26550: methyl-accepting chemotaxis protein [K03406]
- Hbor_27730: methyl-accepting chemotaxis protein [K03406]
- Hbor_30220: methyl-accepting chemotaxis protein [K03406]
- Hbor_37090: methyl-accepting chemotaxis protein [K03406]
- Hbor_20160: CheW protein [K03408]
- Hbor_20180: chemotaxis protein histidine kinase-like protein [K03407; EC 2.7.13.3]
- Hbor_20350: response regulator containing CheY-like receiver domain and AraC-type DNA-binding domain [K03413]
- Hbor_20170: chemotaxis response regulator containing a CheY-like receiver domain and a methylesterase domain [K03412; EC 3.1.1.61, 3.5.1.44]
- Hbor_27330: cytochrome bd quinol oxidase subunit 1 apoprotein [K00425; EC 7.1.1.7]
- Hbor_27340: cytochrome bd quinol oxidase subunit 2 apoprotein [K00426; EC 7.1.1.7]
- Hbor_36600: UDP-N-acetylglucosamine 2-epimerase [K01791; EC 5.1.3.14]
- Hbor_36610: nucleotide sugar dehydrogenase [K02472; EC 1.1.1.336]
